Polypeptide chain elongation in Cyphellophora attinorum

Class: Protein biosynthesis. Proteins placed by automatic annotation (unreviewed entries).

Member. Genes: AB675_1912 (A0A0N1P068)
  ATP + H2O = ADP + phosphate + H(+) [RHEA:13065]
Other members. Genes: MEF1 (AB675_425, A0A0N0NRT7)
